# Carbohydrate metabolism > starch metabolism > degradation > maltose metabolism > cytosolic alpha-glucan phosphorylase

Organism: Lactuca sativa
Source: MapMan bin assignment (PLAZA 5.0)

Genes assigned to this bin (2):
- Lsat_1_v5_gn_7_22741
- Lsat_1_v5_gn_8_72100

Identifier: 3.2.3.5.2
Parent bin: Carbohydrate metabolism > starch metabolism > degradation > maltose metabolism
